DTDP-L-rhamnose biosynthesis in Planktosalinus lacus

Class: Carbohydrate biosynthesis. Proteins placed by automatic annotation (unreviewed entries).

Member: dTDP-4-dehydrorhamnose 3,5-epimerase (EC 5.1.3.13). Genes: rmlC (GCM10011312_15440, A0A8J2V9F0)
  dTDP-4-dehydro-6-deoxy-alpha-D-glucose = dTDP-4-dehydro-beta-L-rhamnose [RHEA:16969]
Member: dTDP-4-dehydrorhamnose reductase (EC 1.1.1.133). Genes: rmlD (GCM10011312_15450, A0A8J2V9J6), GCM10011312_24670 (A0A8J2VD98)
  dTDP-beta-L-rhamnose + NADP(+) = dTDP-4-dehydro-beta-L-rhamnose + NADPH + H(+) [RHEA:21796]
